# Mycolic acid biosynthesis - Pigmentiphaga sp. H8
KEGG pathway pig00074
Organism: Pigmentiphaga sp. H8 (Prokaryotes > Bacteria > Betaproteobacteria > Pigmentiphaga)
Projected from a reference pathway through KEGG orthologs, so not all of it need apply to this organism.
Class: Metabolism > Lipid metabolism

Reactions
- Malonyl-CoA + Acyl-carrier protein => Malonyl-[acyl-carrier protein]. Malonyl-CoA + Acyl-carrier protein <=> CoA + Malonyl-[acyl-carrier protein] (R01626, EC 2.3.1.39). Catalysed by [acyl-carrier-protein] S-malonyltransferase: fabD (EGT29_15865).
- Apo-[acyl-carrier protein] => Acyl-carrier protein. CoA + Apo-[acyl-carrier protein] <=> Adenosine 3',5'-bisphosphate + Acyl-carrier protein (R01625, EC 2.7.8.7). Catalysed by holo-[acyl-carrier protein] synthase: EGT29_15790.

Other genes on the map
- EGT29_15855: acyl carrier protein [K02078]
